Pathway: Glycosaminoglycan degradation - Fopius arisanus
KEGG pathway fas00531
Organism: Fopius arisanus (Eukaryotes > Animals > Insects > Hymenoptera)
Derived from the reference map by orthology, which does not show that the pathway is active here.
Class: Metabolism > Glycan biosynthesis and metabolism

Heparan sulfate degradation (module M00078, partly present):
1) Heparan sulfate <=> (GlcA)2 (GlcN)1 (GlcNAc)1 (LIdoA)1 (S)4. Heparan sulfate + H2O <=> Heparan sulfate + G13034 (R07811, EC 3.2.1.166). Catalysed by heparanase: 105263758.
2) (GlcA)2 (GlcN)1 (GlcNAc)1 (LIdoA)1 (S)4 => (GlcA)2 (GlcN)1 (GlcNAc)1 (LIdoA)1 (S)3. G13034 + H2O <=> G13035 + Sulfate (R07812, EC 3.1.6.13). Catalysed by iduronate 2-sulfatase: Ids (105263507).
3) (GlcA)2 (GlcN)1 (GlcNAc)1 (LIdoA)1 (S)3 => (GlcA)2 (GlcN)1 (GlcNAc)1 (S)3. Reaction R07813. No gene is listed for this step.
4) (GlcA)2 (GlcN)1 (GlcNAc)1 (S)3 => (GlcA)2 (GlcN)1 (GlcNAc)1 (S)2. G13036 + H2O <=> G13037 + Sulfate (R07814, EC 3.10.1.1). Catalysed by N-sulfoglucosamine sulfohydrolase: Sgsh (105273628).
5) (GlcA)2 (GlcN)1 (GlcNAc)1 (S)2 => (GlcA)2 (GlcNAc)2 (S)2. Acetyl-CoA + G13037 <=> CoA + G13038 (R07815, EC 2.3.1.78). Catalysed by heparan-alpha-glucosaminide N-acetyltransferase: 105262726, 105266922.
6) (GlcA)2 (GlcNAc)2 (S)2 => (GlcA)2 (GlcNAc)1 (S)2. G13038 + H2O <=> G13039 + N-Acetyl-D-glucosamine (R07816, EC 3.2.1.50). Catalysed by alpha-N-acetylglucosaminidase: Naglu (105268504).
7) (GlcA)2 (GlcNAc)1 (S)2 => (GlcA)2 (GlcNAc)1 (S)1. Reaction R07817. No gene is listed for this step.
8) (GlcA)2 (GlcNAc)1 (S)1 => (GlcA)1 (GlcNAc)1 (S)1. G13040 + H2O <=> G09660 + D-Glucuronate (R07818, EC 3.2.1.31). Catalysed by beta-glucuronidase: 105271915.
9) (GlcA)1 (GlcNAc)1 (S)1 => (GlcA)1 (GlcNAc)1. G09660 + H2O <=> G02632 + Sulfate (R07819, EC 3.1.6.14). Catalysed by N-acetylglucosamine-6-sulfatase: 105274205.

Keratan sulfate degradation (module M00079, partly present):
1) Keratan sulfate => (Gal)2 (GlcNAc)2 (S)3. Reaction R07805. No gene is listed for this step.
2) (Gal)2 (GlcNAc)2 (S)3 => (Gal)2 (GlcNAc)2 (S)2. Reaction R07806. No gene is listed for this step.
3) (Gal)2 (GlcNAc)2 (S)2 => (Gal)1 (GlcNAc)2 (S)2. G01977 + H2O <=> G13073 + D-Galactose (R07807, EC 3.2.1.23). Catalysed by beta-galactosidase: Ect3 (105264823).
4) (Gal)1 (GlcNAc)2 (S)2 => (Gal)1 (GlcNAc)2 (S)1. G13073 + H2O <=> G13074 + Sulfate (R07808, EC 3.1.6.14). Catalysed by N-acetylglucosamine-6-sulfatase: 105274205.
5) (Gal)1 (GlcNAc)2 (S)1 => (Gal)1 (GlcNAc)1 (S)1. G13074 + H2O <=> G01391 + N-Acetyl-D-glucosamine (R07809, EC 3.2.1.52). Catalysed by hexosaminidase: Hexo1 (105271064), 105271839, Hexo2 (105273950).
- Alternative to steps 4-5: (Gal)1 (GlcNAc)2 (S)2 => (Gal)1 (GlcNAc)1 (S)1. G13073 + H2O <=> G01391 + N-Acetyl-D-glucosamine 6-sulfate (R07810, EC 3.2.1.52). Catalysed by hexosaminidase: Hexo1, 105271839, Hexo2.

Dermatan sulfate degradation (module M00076, partly present):
1) Dermatan sulfate => (GalNAc)2 (GlcA)1 (LIdoA)1 (S)3. Reaction R07820. No gene is listed for this step.
2) (GalNAc)2 (GlcA)1 (LIdoA)1 (S)3 => (GalNAc)2 (GlcA)1 (LIdoA)1 (S)2. G13041 + H2O <=> G13042 + Sulfate (R07821, EC 3.1.6.13). Catalysed by iduronate 2-sulfatase: Ids.
3) (GalNAc)2 (GlcA)1 (LIdoA)1 (S)2 => (GalNAc)2 (GlcA)1 (S)2. Reaction R07822. No gene is listed for this step.
4) (GalNAc)2 (GlcA)1 (S)2 => (GalNAc)2 (GlcA)1 (S)1. G12336 + H2O <=> G13043 + Sulfate (R07823, EC 3.1.6.12). Catalysed by arylsulfatase B: 105267368, 105267369, 105268376, 105270229, 105274036.
5) (GalNAc)2 (GlcA)1 (S)1 => DWA-2. G13043 + H2O <=> DWA-2 + N-Acetylgalactosamine (R07824, EC 3.2.1.35). Catalysed by hyaluronoglucosaminidase: 105265723.

Further reactions:
- (GalNAc)2 (GlcA)1 (S)2 => DWA-2. G12336 + H2O <=> DWA-2 + N-Acetylgalactosamine 4-sulfate (R07825, EC 3.2.1.35). Catalysed by hyaluronoglucosaminidase: 105265723.
- Hyaluronic acid => (GlcA)2 (GlcNAc)2. Hyaluronic acid + H2O <=> Hyaluronic acid + G00526 (R10905, EC 3.2.1.35). Catalysed by hyaluronoglucosaminidase: 105265723.
- (GlcA)2 (GlcNAc)2 => (GlcA)1 (GlcNAc)2. G00526 + H2O <=> G00711 + D-Glucuronate (R10830, EC 3.2.1.31). Catalysed by beta-glucuronidase: 105271915.
